Protoporphyrin-IX biosynthesis in Marivita hallyeonensis

Class: Porphyrin-containing compound metabolism. Proteins placed by automatic annotation (unreviewed entries).

Sub-pathway: 5-aminolevulinate from glycine
Step 1 of 1: 5-aminolevulinate synthase (EC 2.3.1.37). Genes: SAMN05443551_1699 (A0A1M5RDH5), SAMN05443551_2651 (A0A1M5UHQ0)
  succinyl-CoA + glycine + H(+) = 5-aminolevulinate + CO2 + CoA [RHEA:12921]

Sub-pathway: coproporphyrinogen-III from 5-aminolevulinate
Step 1 of 4: porphobilinogen synthase (EC 4.2.1.24). Genes: SAMN05443551_1433 (A0A1M5QNM2)
  2 5-aminolevulinate = porphobilinogen + 2 H2O + H(+) [RHEA:24064]
Step 2 of 4: hydroxymethylbilane synthase (EC 2.5.1.61). Genes: hemC (SAMN05443551_4225, A0A1M5XYZ6)
  4 porphobilinogen + H2O = hydroxymethylbilane + 4 NH4(+) [RHEA:13185]
Step 4 of 4: uroporphyrinogen decarboxylase (EC 4.1.1.37). Genes: hemE (SAMN05443551_4226, A0A1M5XZK7)
  uroporphyrinogen III + 4 H(+) = coproporphyrinogen III + 4 CO2 [RHEA:19865]

Sub-pathway: protoporphyrinogen-IX from coproporphyrinogen-III (AdoMet route)
Step 1 of 1: coproporphyrinogen dehydrogenase (EC 1.3.98.3). Genes: SAMN05443551_0503 (A0A1M5MFV8), SAMN05443551_4002 (A0A1M5XLK0)
  coproporphyrinogen III + 2 S-adenosyl-L-methionine = protoporphyrinogen IX + 2 5'-deoxyadenosine + 2 L-methionine + 2 CO2 [RHEA:15425]

Sub-pathway: protoporphyrin-IX from protoporphyrinogen-IX
Step 1 of 1. Genes: SAMN05443551_2405 (A0A1M5TXE5)
  protoporphyrinogen IX + 3 A = protoporphyrin IX + 3 AH2 [RHEA:62000]
